# Steroid biosynthesis - Psychrobacter sp. DAB_AL43B
KEGG pathway psyc00100
Organism: Psychrobacter sp. DAB_AL43B (Prokaryotes > Bacteria > other Gammaproteobacteria > Psychrobacter)
The steps and any description are KEGG's general ones. This genome's genes are matched to them by orthology.
Class: Metabolism > Lipid metabolism

Reactions
  24-Ethylidenelophenol => 4alpha-Carboxy-stigmasta-7,24(24(1))-dien-3beta-ol. 24-Ethylidenelophenol + 6 Ferrocytochrome b5 + 3 Oxygen + 6 H+ <=> 4alpha-Carboxy-stigmasta-7,24(24(1))-dien-3beta-ol + 6 Ferricytochrome b5 + 4 H2O (R12379, EC 1.14.18.11). Catalysed by plant 4alpha-monomethylsterol monooxygenase: DABAL43B_2672.
  24-Methylenelophenol => 3beta-Hydroxyergosta-7,24(24(1))-dien-4alpha-carboxylate. 24-Methylenelophenol + 6 Ferrocytochrome b5 + 3 Oxygen + 6 H+ <=> 3beta-Hydroxyergosta-7,24(24(1))-dien-4alpha-carboxylate + 6 Ferricytochrome b5 + 4 H2O (R12378, EC 1.14.18.11). Catalysed by plant 4alpha-monomethylsterol monooxygenase: DABAL43B_2672.

Compounds on the reference map, across all species
Cholesterol; trans,trans-Farnesyl diphosphate; Squalene; (S)-2,3-Epoxysqualene; 7-Dehydrocholesterol; Lathosterol; Calcidiol; Calcitriol; Ergosterol; Lanosterol; beta-Sitosterol; Campesterol; Desmosterol; Cycloartenol; Obtusifoliol; Cycloeucalenol; Cholesterol ester; Presqualene diphosphate; 5alpha-Cholest-8-en-3beta-ol; Fecosterol; 4alpha-Methylzymosterol; 7-Dehydrodesmosterol; 14-Demethyllanosterol; 24,25-Dihydrolanosterol; Zymosterol; 5alpha-Cholesta-7,24-dien-3beta-ol; Ergosta-5,7,22,24(28)-tetraen-3beta-ol; Vitamin D2; Stigmasterol; Vitamin D3; Secalciferol; Brassicasterol; Isofucosterol; 24-Methylidenecycloartanol; 4,4-Dimethyl-5alpha-cholesta-8,14,24-trien-3beta-ol; 4alpha-Methyl-5alpha-ergosta-8,14,24(28)-trien-3beta-ol; 24-Methylenelophenol; 24-Ethylidenelophenol; 4alpha-Methylfecosterol; Episterol; 5-Dehydroepisterol; 24-Methylenecholesterol; Delta7-Avenasterol; 5-Dehydroavenasterol; 4alpha-Methylzymosterol-4-carboxylate; 3-Keto-4-methylzymosterol; 4,4-Dimethyl-5alpha-cholesta-8-en-3beta-ol; Calcitetrol; 24-epi-Campesterol; 4alpha-Carboxy-5alpha-cholesta-8,24-dien-3beta-ol; 3beta-Hydroxy-4beta,14alpha-dimethyl-9beta,19-cyclo-5alpha-ergost-24(24(1))-en-4alpha-carboxylate; 3beta-Hydroxyergosta-7,24(24(1))-dien-4alpha-carboxylate; 4alpha-Carboxy-stigmasta-7,24(24(1))-dien-3beta-ol; Cycloeucalenone; Episterone; Avenastenone; Zymosterone

Related pathways
  Terpenoid backbone biosynthesis; Steroid degradation
